# Protein biosynthesis > translation initiation > mRNA loading > eIF-iso4F unwinding complex > component eIF-iso4G

Organism: Brachypodium distachyon
Source: MapMan bin assignment (PLAZA 5.0)

Genes assigned to this bin (1):
- LOC100822809 (eukaryotic translation initiation factor)

Identifier: 17.4.2.4.2
Parent bin: Protein biosynthesis > translation initiation > mRNA loading > eIF-iso4F unwinding complex
